Pathway: Glycosphingolipid biosynthesis - globo and isoglobo series - Drosophila navojoa
KEGG pathway dnv00603
Organism: Drosophila navojoa (Eukaryotes > Animals > Insects > Diptera)
The steps and any description are KEGG's general ones. This genome's genes are matched to them by orthology.
Class: Metabolism > Glycan biosynthesis and metabolism

Reactions
Lactosylceramide => Globotriaosylceramide. UDP-D-galactose + Lactosylceramide <=> UDP + Globotriaosylceramide (R05960, EC 2.4.1.228). Catalysed by lactosylceramide 4-alpha-galactosyltransferase: 115563959, alpha4GT1 (115563365).
Globoside => Globotriaosylceramide. H2O + Globoside <=> N-Acetyl-D-galactosamine + Globotriaosylceramide (R05963, EC 3.2.1.52). Catalysed by hexosaminidase: Hexo1 (108650945), Hexo2 (108657090).
Forssman antigen => Globoside. H2O + Forssman antigen <=> N-Acetyl-D-galactosamine + Globoside (R05966, EC 3.2.1.49). Catalysed by alpha-N-acetylgalactosaminidase: 115563046.
Globoside => IV4-alpha-Gal-Gb4Cer. UDP-D-galactose + Globoside <=> UDP + IV4-alpha-Gal-Gb4Cer (R11376, EC 2.4.1.228). Catalysed by lactosylceramide 4-alpha-galactosyltransferase: 115563959, alpha4GT1.
NORint => NOR2 antigen. UDP-D-galactose + NORint <=> UDP + NOR2 antigen (R11377, EC 2.4.1.228). Catalysed by lactosylceramide 4-alpha-galactosyltransferase: 115563959, alpha4GT1.
